# Oxidative phosphorylation - Trinickia caryophylli
KEGG pathway tcar00190
Organism: Trinickia caryophylli (Prokaryotes > Bacteria > Betaproteobacteria > Trinickia)
Derived from the reference map by orthology, which does not show that the pathway is active here.
Class: Metabolism > Energy metabolism

Reactions
Succinate + Quinone => Fumarate + Hydroquinone. Quinone + Succinate <=> Hydroquinone + Fumarate (R02164, EC 1.3.5.1). Catalysed by succinate dehydrogenase flavoprotein subunit: sdhA (U0034_26875); succinate dehydrogenase iron-sulfur subunit: U0034_26880; succinate dehydrogenase cytochrome b subunit: sdhC (U0034_26865); succinate dehydrogenase membrane anchor subunit: sdhD (U0034_26870).
Ubiquinone + NADH + H+ => Ubiquinol + NAD+. Ubiquinone + NADH + H+ + 4 H+ <=> Ubiquinol + NAD+ + 4 H+ (R11945, EC 7.1.1.2). Catalysed by NADH-quinone oxidoreductase subunit A: U0034_15430; NADH-quinone oxidoreductase subunit B: U0034_15435; NADH-quinone oxidoreductase subunit C: U0034_15440; NADH-quinone oxidoreductase subunit D: U0034_15445; NADH-quinone oxidoreductase subunit E: nuoE (U0034_15450); NADH-quinone oxidoreductase subunit F: U0034_26065, nuoF (U0034_15455); NADH-quinone oxidoreductase subunit G: nuoG (U0034_15460); NADH-quinone oxidoreductase subunit H: nuoH (U0034_15465); NADH-quinone oxidoreductase subunit I: nuoI (U0034_15470); NADH-quinone oxidoreductase subunit J: U0034_15475; NADH-quinone oxidoreductase subunit K: nuoK (U0034_15480); NADH-quinone oxidoreductase subunit L: nuoL (U0034_15485); NADH-quinone oxidoreductase subunit M: U0034_15490; NADH-quinone oxidoreductase subunit N: nuoN (U0034_15495).

Other genes on the map
U0034_27260: NAD(P)/FAD-dependent oxidoreductase [K03885; EC 1.6.5.9]
petA (U0034_07525): ubiquinol-cytochrome c reductase iron-sulfur subunit [K00411; EC 7.1.1.8]
U0034_07520: cytochrome bc complex cytochrome b subunit [K00412]
U0034_07515: cytochrome c1 [K00413]
cyoE (U0034_12000): heme o synthase [K02257; EC 2.5.1.141]
U0034_26170: cytochrome c oxidase subunit 3 [K02276; EC 7.1.1.9]
U0034_28115: cytochrome c oxidase subunit 3 [K02276; EC 7.1.1.9]
U0034_11975: cytochrome c oxidase subunit 3 [K02276; EC 7.1.1.9]
ctaD (U0034_26175): cytochrome c oxidase subunit I [K02274; EC 7.1.1.9]
ctaD (U0034_28110): cytochrome c oxidase subunit I [K02274; EC 7.1.1.9]
U0034_10315: b(o/a)3-type cytochrome-c oxidase subunit 1 [K02274; EC 7.1.1.9]
ctaD (U0034_11960): cytochrome c oxidase subunit I [K02274; EC 7.1.1.9]
U0034_26180: c-type cytochrome [K02275; EC 7.1.1.9]
coxB (U0034_28105): cytochrome c oxidase subunit II [K02275; EC 7.1.1.9]
U0034_10310: cytochrome C oxidase subunit II [K02275; EC 7.1.1.9]
coxB (U0034_11955): cytochrome c oxidase subunit II [K02275; EC 7.1.1.9]
U0034_11995: COX15/CtaA family protein [K02259; EC 1.17.99.9]
U0034_19825: cbb3-type cytochrome c oxidase subunit I [K00404; EC 7.1.1.9]
U0034_19820: cbb3-type cytochrome c oxidase subunit II [K00405]
U0034_14215: cytochrome ubiquinol oxidase subunit I [K00425; EC 7.1.1.7]
U0034_18005: cytochrome ubiquinol oxidase subunit I [K00425; EC 7.1.1.7]
U0034_14210: cytochrome d ubiquinol oxidase subunit II [K00426; EC 7.1.1.7]
cydB (U0034_18000): cytochrome d ubiquinol oxidase subunit II [K00426; EC 7.1.1.7]
U0034_08840: cytochrome C [K08738]
atpA (U0034_09910): F0F1 ATP synthase subunit alpha [K02111; EC 7.1.2.2, 7.2.2.1]
atpD (U0034_09900): F0F1 ATP synthase subunit beta [K02112; EC 7.1.2.2, 7.2.2.1]
atpG (U0034_09905): F0F1 ATP synthase subunit gamma [K02115]
atpG (U0034_10260): ATP synthase F1 subunit gamma [K02115]
U0034_09915: F0F1 ATP synthase subunit delta [K02113]
U0034_09895: F0F1 ATP synthase subunit epsilon [K02114]
atpC (U0034_10255): ATP synthase F1 subunit epsilon [K02114]
atpB (U0034_09930): F0F1 ATP synthase subunit A [K02108]
U0034_09920: F0F1 ATP synthase subunit B [K02109]
atpE (U0034_09925): F0F1 ATP synthase subunit C [K02110]
ppa (U0034_14580): inorganic diphosphatase [K01507; EC 3.6.1.1]
ppk1 (U0034_03910): polyphosphate kinase 1 [K00937; EC 2.7.4.1]
ppk2 (U0034_24290): polyphosphate kinase 2 [K22468; EC 2.7.4.34]

Modules complete in this genome
NADH:quinone oxidoreductase, prokaryotes (M00144)
Succinate dehydrogenase, prokaryotes (M00149)
Cytochrome bc1 complex respiratory unit (M00151)
Cytochrome c oxidase, prokaryotes (M00155)
F-type ATPase, prokaryotes and chloroplasts (M00157)
